Organism: Actinobacillus delphinicola. Proteins placed by automatic annotation (unreviewed entries).

Sub-pathway: (S)-malate from fumarate
Step 1 of 1: fumarate hydratase (EC 4.2.1.2). Genes: fumC (NCTC12871_01058, A0A448TUH0)
  (S)-malate = fumarate + H2O [RHEA:12460]

Pathway: tricarboxylic acid cycle (carbohydrate metabolism) in Actinobacillus delphinicola.
